A KEGG organism pathway
Organism: Thalassovivens spotae (Prokaryotes > Bacteria > Alphaproteobacteria > Thalassovivens)
Derived from the reference map by orthology, which does not show that the pathway is active here.
Only part of this genome's gene assignments is listed here.

[Reactions]
  L-Glutamate <=> Ammonia. L-Glutamate + NADP+ + H2O <=> 2-Oxoglutarate + Ammonia + NADPH + H+ (R00248, EC 1.4.1.13). Catalysed by glutamate synthase (NADPH) large chain: gltB (UM181_05065).
  L-Glutamine => L-Glutamate. 2 L-Glutamate + NADP+ <=> L-Glutamine + 2-Oxoglutarate + NADPH + H+ (R00114, EC 1.4.1.13). Catalysed by glutamate synthase (NADPH) large chain: gltB.

The pathway described above: Nitrogen metabolism - Thalassovivens spotae
KEGG pathway tspo00910
Class: Metabolism > Energy metabolism
